MapMan bin: Phytohormone action > signalling peptides > NCRP (non-cysteine-rich-peptide) category > PIP/PIPL-peptide activity
Species: Dioscorea dumetorum
Database: MapMan bin assignment (PLAZA 5.0)
Identifier: 11.10.1.1
Parent bin: Phytohormone action > signalling peptides > NCRP (non-cysteine-rich-peptide) category
Child terms with annotated genes: Phytohormone action > signalling peptides > NCRP (non-cysteine-rich-peptide) category > PIP/PIPL-peptide activity > PIP/PIPL-precursor polypeptide (6); Phytohormone action > signalling peptides > NCRP (non-cysteine-rich-peptide) category > PIP/PIPL-peptide activity > PIP/PIPL peptide receptor (RLK7) (2)

Phytohormone action > signalling peptides > NCRP (non-cysteine-rich-peptide) category > PIP/PIPL-peptide activity > PIP/PIPL-precursor polypeptide (6):
- DDU259G0024
- DDU556G1073
- DDU469G0140
- DDU739G0024
- DDU147G0009
- DDU145G0037

Phytohormone action > signalling peptides > NCRP (non-cysteine-rich-peptide) category > PIP/PIPL-peptide activity > PIP/PIPL peptide receptor (RLK7) (2):
DDU693G0670, DDU763G0009
